Alanine and Aspartate Metabolism in Thalassotalea crassostreae LPB0090
Subsystem of EMBL GEMs Thalassotalea crassostreae LPB0090, a genome-scale metabolic model of Thalassotalea crassostreae LPB0090. It holds 7 reactions and 7 genes.
The model file names no subsystems; reactions are grouped by the subsystem or pathway that their identifiers have in BiGG, VMH, KEGG or MetaCyc, so a group may be only a fragment of its pathway.

- L-Alanine <=> D-Alanine in the cytosol. Alanine racemase (EC 5.1.1.1), encoded by WP_068546353.1.
- 2-Oxoglutarate + L-Alanine <=> L-Glutamate + Pyruvate in the cytosol. L-alanine transaminase (EC 2.6.1.2), encoded by WP_068546583.1.
- 2-Oxoglutarate + L-Aspartate <=> L-Glutamate + Oxaloacetate in the cytosol. Aspartate transaminase (EC 2.6.1.1), encoded by WP_068546194.1 or WP_068547681.1.
- L-Asparagine + H2O => L-Aspartate + Ammonium in the periplasm. L-asparaginase (EC 3.5.1.38), encoded by WP_068546271.1.
- L-Asparagine + H2O => L-Aspartate + Ammonium in the cytosol. L-asparaginase (EC 3.5.1.38), encoded by WP_068546271.1.
- L-Aspartate + ATP + L-Glutamine + H2O => AMP + L-Asparagine + L-Glutamate + H+ + Diphosphate in the cytosol. Asparagine synthase (glutamine-hydrolysing) (EC 6.3.5.4), encoded by WP_068545539.1.
- L-Aspartate + H2O + O2 => Hydrogen peroxide + Ammonium + Oxaloacetate in the cytosol. L-aspartate oxidase (EC 1.4.3.2), encoded by WP_068546730.1.

Genes: WP_068546353.1, WP_068546583.1, WP_068546271.1, WP_068545539.1, WP_068546730.1, WP_068546194.1, WP_068547681.1